Organism: Thermogemmatispora aurantia. Proteins placed by automatic annotation (unreviewed entries).

Member: N-acetylmuramic acid 6-phosphate etherase (EC 4.2.1.126). Genes: murQ (KTAU_00280, A0A5J4K3U2)
  N-acetyl-D-muramate 6-phosphate + H2O = N-acetyl-D-glucosamine 6-phosphate + (R)-lactate [RHEA:26410]

Pathway: N-acetylmuramate degradation (amino-sugar metabolism) in Thermogemmatispora aurantia.
